RNA polymerase in Turicibacter H121

Genome GCF_001543345.1 (Erysipelotrichia); 7 of 16 orthologous groups present.

- RpoA, DNA-directed RNA polymerase, alpha subunit/40 kD subunit (COG0202): AT726_RS06825 (WP_055242984.1, 314 aa)
- RpoB, DNA-directed RNA polymerase, beta subunit/140 kD subunit (COG0085): AT726_RS06655 (WP_248843701.1, 1180 aa)
- RpoC, DNA-directed RNA polymerase, beta' subunit/160 kD subunit (COG0086): AT726_RS06660 (WP_055243036.1, 1241 aa)
- RpoD, DNA-directed RNA polymerase, sigma subunit (sigma70/sigma32) (COG0568): AT726_RS09820 (WP_055241209.1, 456 aa), AT726_RS10815 (WP_068759562.1, 331 aa)
- RpoE, DNA-directed RNA polymerase specialized sigma subunit, sigma24 family (COG1595): AT726_RS01320 (WP_082411170.1, 99 aa), AT726_RS06505 (WP_055243497.1, 169 aa), AT726_RS06615 (WP_055243052.1, 200 aa), AT726_RS08910 (WP_055244288.1, 184 aa), AT726_RS09215 (WP_237297064.1, 169 aa), AT726_RS09595 (WP_201023052.1, 138 aa), AT726_RS11670 (WP_237297116.1, 137 aa)
- RpoE, DNA-directed RNA polymerase, delta subunit (COG3343): AT726_RS06250 (WP_055276636.1, 162 aa)
- RpoZ, DNA-directed RNA polymerase, subunit K/omega (COG1758): AT726_RS01555 (WP_055242094.1, 75 aa)
Not found in this genome: RpoEps (COG5503), RpoF (COG1460), RpoN (COG1508), FliA (COG1191), RPB5 (COG2012), RPB7 (COG1095), RPB9 (COG1594), RPB11 (COG1761), RPC10 (COG1996)
